Ubiquinone biosynthesis in Fulvimarina pelagi HTCC2506

Class: Cofactor biosynthesis. Proteins placed by automatic annotation (unreviewed entries).

Member: 4-hydroxybenzoate polyprenyltransferase (EC 2.5.1.39). Genes: ubiA (FP2506_14029, Q0G4C4)
  all-trans-octaprenyl diphosphate + 4-hydroxybenzoate = 4-hydroxy-3-(all-trans-octaprenyl)benzoate + diphosphate [RHEA:27782]
Member: 2-methoxy-6-polyprenyl-1,4-benzoquinol methylase (EC 2.1.1.201); demethylmenaquinone methyltransferase (EC 2.1.1.163). Genes: ubiE (FP2506_08811, Q0G5Y4)
  a 2-methoxy-6-(all-trans-polyprenyl)benzene-1,4-diol + S-adenosyl-L-methionine = a 5-methoxy-2-methyl-3-(all-trans-polyprenyl)benzene-1,4-diol + S-adenosyl-L-homocysteine + H(+) [RHEA:28286]
  a 2-demethylmenaquinol + S-adenosyl-L-methionine = a menaquinol + S-adenosyl-L-homocysteine + H(+) [RHEA:42640]
Member: 3-demethylubiquinol 3-O-methyltransferase (EC 2.1.1.64); 2-polyprenyl-6-hydroxyphenol methylase (EC 2.1.1.222). Genes: ubiG (FP2506_05296, Q0G7Y7)
  a 3-demethylubiquinol + S-adenosyl-L-methionine = a ubiquinol + S-adenosyl-L-homocysteine + H(+) [RHEA:44380]
  a 3-(all-trans-polyprenyl)benzene-1,2-diol + S-adenosyl-L-methionine = a 2-methoxy-6-(all-trans-polyprenyl)phenol + S-adenosyl-L-homocysteine + H(+) [RHEA:31411]
Other members. Genes: FP2506_03164 (Q0G0A0), FP2506_08806 (Q0G5Y5), FP2506_07356 (Q0G6S5)
